# Biosynthesis of unsaturated fatty acids - Shewanella sediminis
KEGG pathway sse01040
Organism: Shewanella sediminis (Prokaryotes > Bacteria > other Gammaproteobacteria > Shewanella)
The steps and any description are KEGG's general ones. This genome's genes are matched to them by orthology.
Class: Metabolism > Lipid metabolism

Reactions
  Palmitoyl-CoA => Hexadecanoic acid. Palmitoyl-CoA + H2O <=> CoA + Hexadecanoic acid (R01274, EC 3.1.2.2, 3.1.2.20, 3.1.2.-). Catalysed by acyl-CoA thioesterase I: Ssed_1696, Ssed_3558; acyl-CoA thioesterase II: Ssed_1466.
  Stearoyl-CoA => Oleoyl-CoA. Stearoyl-CoA + 2 Ferrocytochrome b5 + Oxygen + 2 H+ <=> Oleoyl-CoA + 2 Ferricytochrome b5 + 2 H2O (R02222, EC 1.14.19.1). Catalysed by stearoyl-CoA desaturase (Delta-9 desaturase): Ssed_4340.
  Palmitoyl-CoA => Palmitoleoyl-CoA. Palmitoyl-CoA + 2 Ferrocytochrome b5 + Oxygen + 2 H+ <=> Palmitoleoyl-CoA + 2 Ferricytochrome b5 + 2 H2O (R12173, EC 1.14.19.1). Catalysed by stearoyl-CoA desaturase (Delta-9 desaturase): Ssed_4340.
